Pathway: Glycerolipid metabolism - Dyella kyungheensis
KEGG pathway dky00561
Organism: Dyella kyungheensis (Prokaryotes > Bacteria > other Gammaproteobacteria > Dyella)
Derived from the reference map by orthology, which does not show that the pathway is active here.
Only part of this genome's gene assignments is listed here.
Class: Metabolism > Lipid metabolism

Reactions:
  sn-Glycerol 3-phosphate => 1-Acyl-sn-glycerol 3-phosphate. sn-Glycerol 3-phosphate + Acyl-CoA <=> 1-Acyl-sn-glycerol 3-phosphate + CoA (R00851, EC 2.3.1.15). Catalysed by glycerol-3-phosphate O-acyltransferase: plsB (ACN9MB_01025).
  Glycerol => sn-Glycerol 3-phosphate. ATP + Glycerol <=> ADP + sn-Glycerol 3-phosphate (R00847, EC 2.7.1.30). Catalysed by glycerol kinase: glpK (ACN9MB_03270).
  D-Glycerate => 3-Phospho-D-glycerate. ATP + D-Glycerate <=> ADP + 3-Phospho-D-glycerate (R01514, EC 2.7.1.31). Catalysed by D-glycerate 3-kinase: ACN9MB_05030.
